Pathway: Fatty acid degradation - Pseudomonas marginalis
KEGG pathway pmab00071
Organism: Pseudomonas marginalis (Prokaryotes > Bacteria > other Gammaproteobacteria > Pseudomonas)
Projected from a reference pathway through KEGG orthologs, so not all of it need apply to this organism.
Only part of this genome's gene assignments is listed here.
Class: Metabolism > Lipid metabolism

beta-Oxidation (module M00087, complete in this genome):
1. Palmitoyl-CoA => trans-Hexadec-2-enoyl-CoA. Palmitoyl-CoA + FAD <=> trans-Hexadec-2-enoyl-CoA + FADH2 (R01279, EC 1.3.3.6). Catalysed by acyl-CoA oxidase: U0037_15980.
2. trans-Hexadec-2-enoyl-CoA <=> (S)-3-Hydroxyhexadecanoyl-CoA. (S)-3-Hydroxyhexadecanoyl-CoA <=> trans-Hexadec-2-enoyl-CoA + H2O (R04738, EC 4.2.1.17). Catalysed by 3-hydroxyacyl-CoA dehydrogenase / enoyl-CoA hydratase / 3-hydroxybutyryl-CoA epimerase / enoyl-CoA isomerase: fadB (U0037_07750).
3. (S)-3-Hydroxyhexadecanoyl-CoA <=> 3-Oxopalmitoyl-CoA. (S)-3-Hydroxyhexadecanoyl-CoA + NAD+ <=> 3-Oxopalmitoyl-CoA + NADH + H+ (R04737, EC 1.1.1.35). Catalysed by 3-hydroxyacyl-CoA dehydrogenase / enoyl-CoA hydratase / 3-hydroxybutyryl-CoA epimerase / enoyl-CoA isomerase: fadB.
4. 3-Oxopalmitoyl-CoA <=> Tetradecanoyl-CoA + Acetyl-CoA. Reaction R03991.
5. Tetradecanoyl-CoA => trans-Tetradec-2-enoyl-CoA. Tetradecanoyl-CoA + FAD <=> trans-Tetradec-2-enoyl-CoA + FADH2 (R03990, EC 1.3.3.6). Catalysed by acyl-CoA oxidase: U0037_15980.
6. trans-Tetradec-2-enoyl-CoA <=> (S)-3-Hydroxytetradecanoyl-CoA. (S)-3-Hydroxytetradecanoyl-CoA <=> trans-Tetradec-2-enoyl-CoA + H2O (R04740, EC 4.2.1.17). Catalysed by 3-hydroxyacyl-CoA dehydrogenase / enoyl-CoA hydratase / 3-hydroxybutyryl-CoA epimerase / enoyl-CoA isomerase: fadB.
7. (S)-3-Hydroxytetradecanoyl-CoA <=> 3-Oxotetradecanoyl-CoA. (S)-3-Hydroxytetradecanoyl-CoA + NAD+ <=> 3-Oxotetradecanoyl-CoA + NADH (R04739, EC 1.1.1.35). Catalysed by 3-hydroxyacyl-CoA dehydrogenase / enoyl-CoA hydratase / 3-hydroxybutyryl-CoA epimerase / enoyl-CoA isomerase: fadB.
8. 3-Oxotetradecanoyl-CoA <=> Lauroyl-CoA + Acetyl-CoA. Reaction R03858.
9. Lauroyl-CoA => 2-trans-Dodecenoyl-CoA. Lauroyl-CoA + FAD <=> 2-trans-Dodecenoyl-CoA + FADH2 (R03857, EC 1.3.3.6). Catalysed by acyl-CoA oxidase: U0037_15980.
10. 2-trans-Dodecenoyl-CoA <=> (S)-3-Hydroxydodecanoyl-CoA. (S)-3-Hydroxydodecanoyl-CoA <=> 2-trans-Dodecenoyl-CoA + H2O (R04170, EC 4.2.1.17). Catalysed by 3-hydroxyacyl-CoA dehydrogenase / enoyl-CoA hydratase / 3-hydroxybutyryl-CoA epimerase / enoyl-CoA isomerase: fadB.
11. (S)-3-Hydroxydodecanoyl-CoA <=> 3-Oxododecanoyl-CoA. (S)-3-Hydroxydodecanoyl-CoA + NAD+ <=> 3-Oxododecanoyl-CoA + NADH + H+ (R04741, EC 1.1.1.35). Catalysed by 3-hydroxyacyl-CoA dehydrogenase / enoyl-CoA hydratase / 3-hydroxybutyryl-CoA epimerase / enoyl-CoA isomerase: fadB.
12. 3-Oxododecanoyl-CoA <=> Decanoyl-CoA + Acetyl-CoA. Reaction R04742.
13. Decanoyl-CoA => trans-Dec-2-enoyl-CoA. Decanoyl-CoA + FAD <=> trans-Dec-2-enoyl-CoA + FADH2 (R04754, EC 1.3.3.6). Catalysed by acyl-CoA oxidase: U0037_15980.
14. trans-Dec-2-enoyl-CoA <=> (S)-Hydroxydecanoyl-CoA. (S)-Hydroxydecanoyl-CoA <=> trans-Dec-2-enoyl-CoA + H2O (R04744, EC 4.2.1.17). Catalysed by 3-hydroxyacyl-CoA dehydrogenase / enoyl-CoA hydratase / 3-hydroxybutyryl-CoA epimerase / enoyl-CoA isomerase: fadB.
15. (S)-Hydroxydecanoyl-CoA <=> 3-Oxodecanoyl-CoA. Reaction R04743.
16. 3-Oxodecanoyl-CoA <=> Octanoyl-CoA + Acetyl-CoA. Reaction R03778.
17. Octanoyl-CoA => trans-Oct-2-enoyl-CoA. Octanoyl-CoA + FAD <=> trans-Oct-2-enoyl-CoA + FADH2 (R03777, EC 1.3.3.6). Catalysed by acyl-CoA oxidase: U0037_15980.
18. trans-Oct-2-enoyl-CoA <=> (S)-3-Hydroxyoctanoyl-CoA. (S)-3-Hydroxyoctanoyl-CoA <=> trans-Oct-2-enoyl-CoA + H2O (R04746, EC 4.2.1.17). Catalysed by 3-hydroxyacyl-CoA dehydrogenase / enoyl-CoA hydratase / 3-hydroxybutyryl-CoA epimerase / enoyl-CoA isomerase: fadB.
19. (S)-3-Hydroxyoctanoyl-CoA <=> 3-Oxooctanoyl-CoA. (S)-3-Hydroxyoctanoyl-CoA + NAD+ <=> 3-Oxooctanoyl-CoA + NADH + H+ (R04745, EC 1.1.1.35). Catalysed by 3-hydroxyacyl-CoA dehydrogenase / enoyl-CoA hydratase / 3-hydroxybutyryl-CoA epimerase / enoyl-CoA isomerase: fadB.
20. 3-Oxooctanoyl-CoA <=> Hexanoyl-CoA + Acetyl-CoA. Reaction R04747.
21. Hexanoyl-CoA => trans-Hex-2-enoyl-CoA. Hexanoyl-CoA + FAD <=> trans-Hex-2-enoyl-CoA + FADH2 (R04751, EC 1.3.3.6). Catalysed by acyl-CoA oxidase: U0037_15980.
22. trans-Hex-2-enoyl-CoA <=> (S)-Hydroxyhexanoyl-CoA. (S)-Hydroxyhexanoyl-CoA <=> trans-Hex-2-enoyl-CoA + H2O (R04749, EC 4.2.1.17). Catalysed by 3-hydroxyacyl-CoA dehydrogenase / enoyl-CoA hydratase / 3-hydroxybutyryl-CoA epimerase / enoyl-CoA isomerase: fadB.
23. (S)-Hydroxyhexanoyl-CoA <=> 3-Oxohexanoyl-CoA. (S)-Hydroxyhexanoyl-CoA + NAD+ <=> 3-Oxohexanoyl-CoA + NADH + H+ (R04748, EC 1.1.1.35). Catalysed by 3-hydroxyacyl-CoA dehydrogenase / enoyl-CoA hydratase / 3-hydroxybutyryl-CoA epimerase / enoyl-CoA isomerase: fadB.
24. 3-Oxohexanoyl-CoA <=> Butanoyl-CoA + Acetyl-CoA. Acetyl-CoA + Butanoyl-CoA <=> CoA + 3-Oxohexanoyl-CoA (R01177, EC 2.3.1.9). Catalysed by acetyl-CoA C-acetyltransferase: U0037_15155, U0037_16480.
25. Butanoyl-CoA => Crotonoyl-CoA. Butanoyl-CoA + FAD <=> FADH2 + Crotonoyl-CoA (R01175, EC 1.3.3.6). Catalysed by acyl-CoA oxidase: U0037_15980.
26. Crotonoyl-CoA <=> (S)-3-Hydroxybutanoyl-CoA. (S)-3-Hydroxybutanoyl-CoA <=> Crotonoyl-CoA + H2O (R03026, EC 4.2.1.17). Catalysed by 3-hydroxyacyl-CoA dehydrogenase / enoyl-CoA hydratase / 3-hydroxybutyryl-CoA epimerase / enoyl-CoA isomerase: fadB.
27. (S)-3-Hydroxybutanoyl-CoA <=> Acetoacetyl-CoA. (S)-3-Hydroxybutanoyl-CoA + NAD+ <=> Acetoacetyl-CoA + NADH + H+ (R01975, EC 1.1.1.35). Catalysed by 3-hydroxyacyl-CoA dehydrogenase / enoyl-CoA hydratase / 3-hydroxybutyryl-CoA epimerase / enoyl-CoA isomerase: fadB.
28. Acetoacetyl-CoA <=> Acetyl-CoA. 2 Acetyl-CoA <=> CoA + Acetoacetyl-CoA (R00238, EC 2.3.1.9). Catalysed by acetyl-CoA C-acetyltransferase: U0037_15155, U0037_16480.

Further reactions:
* (S)-3-Hydroxybutanoyl-CoA <=> (R)-3-Hydroxybutanoyl-CoA (R03276, EC 5.1.2.3). Catalysed by 3-hydroxyacyl-CoA dehydrogenase / enoyl-CoA hydratase / 3-hydroxybutyryl-CoA epimerase / enoyl-CoA isomerase: fadB.
* cis,cis-3,6-Dodecadienoyl-CoA <=> trans,cis-Lauro-2,6-dienoyl-CoA (R04756, EC 5.3.3.8). Catalysed by 3-hydroxyacyl-CoA dehydrogenase / enoyl-CoA hydratase / 3-hydroxybutyryl-CoA epimerase / enoyl-CoA isomerase: fadB.
* Primary alcohol <=> Aldehyde. Primary alcohol + NAD+ <=> Aldehyde + NADH + H+ (R00623, EC 1.1.1.1). Catalysed by alcohol dehydrogenase: U0037_20560.
* Aldehyde <=> Fatty acid. Aldehyde + NAD+ + H2O <=> Fatty acid + NADH + H+ (R00631, EC 1.2.1.3). Catalysed by aldehyde dehydrogenase (NAD+): U0037_15445, U0037_20270.

Modules complete in this genome:
* beta-Oxidation (M00087)
